Vesicle trafficking > post-Golgi trafficking > vacuolar protein sorting > regulatory factor (COV1)
Secale cereale, MapMan bin assignment (PLAZA 5.0)

Identifier: 22.3.3.3
Parent bin: Vesicle trafficking > post-Golgi trafficking > vacuolar protein sorting

Genes assigned to this bin (4):
GWHGASIY004799, GWHGASIY003582, GWHGASIY016819, GWHGASIY003579
